EMBL GEMs Thermobispora bispora DSM 43833: Glyoxylate Metabolism
Organism: Thermobispora bispora DSM 43833
3 reactions and 2 genes.
The model file names no subsystems; reactions are grouped by the subsystem or pathway that their identifiers have in BiGG, VMH, KEGG or MetaCyc, so a group may be only a fragment of its pathway.

1. Glycerate kinase, EC 2.7.1.31
   ATP + (R)-Glycerate -> 3-Phospho-D-glycerate + ADP + H+  (cytosol)
   Genes: WP_013132826.1

2. Glycolate dehydrogenase (NAD), EC 1.1.1.79
   Glyoxylate + H+ + NADH -> Glycolate + NAD+  (cytosol)
   Genes: WP_013132671.1

3. Glycolate dehydrogenase (NADP), EC 1.1.1.79
   Glyoxylate + H+ + NADPH -> Glycolate + NADP+  (cytosol)
   Genes: WP_013132671.1